Organism: Oryza glaberrima
Source: PlantRegMap (part 1 of 3)
Method: promoter motif matches that lie in conserved elements or pass the FunTFBS conservation filter

Targets with a functional binding site (FunTFBS) (835):
ORGLA06G0043700, ORGLA02G0056500, ORGLA05G0159100, ORGLA06G0107800, EPlOGLG00000029513, ORGLA05G0169900, EPlOGLG00000024536, ORGLA03G0114500, ORGLA04G0085500, ORGLA09G0057700, ORGLA03G0072500, ORGLA01G0326300, ORGLA03G0359900, ORGLA03G0374700, ORGLA03G0303600, EPlOGLG00000034429, ORGLA03G0382900, ORGLA07G0085300, EPlOGLG00000003307, ORGLA05G0194800, ORGLA12G0172100, ORGLA07G0157800, ORGLA04G0105300, ORGLA12G0196700, EPlOGLG00000023927,
ORGLA01G0082600, ORGLA09G0114300, ORGLA03G0328000, ORGLA05G0045500, EPlOGLG00000032335, ORGLA02G0179500, ORGLA10G0146800, ORGLA07G0106200, EPlOGLG00000025383, ORGLA03G0306800, ORGLA10G0024800, ORGLA01G0363600, ORGLA11G0046500, ORGLA01G0081500, ORGLA10G0091700, ORGLA12G0154700, ORGLA02G0093200, EPlOGLG00000027515, ORGLA05G0031600, ORGLA03G0236100, ORGLA12G0036500, ORGLA04G0147600, ORGLA10G0088000, ORGLA02G0093300, EPlOGLG00000001327,
EPlOGLG00000001855, ORGLA08G0088000, ORGLA03G0024500, ORGLA02G0024500, ORGLA02G0088000, ORGLA07G0171000, ORGLA03G0343700, EPlOGLG00000010767, EPlOGLG00000033629, ORGLA06G0099300, ORGLA02G0161500, ORGLA03G0113900, ORGLA06G0110100, ORGLA07G0036600, ORGLA03G0037200, EPlOGLG00000033974, ORGLA06G0075800, ORGLA02G0029900, ORGLA11G0078500, ORGLA01G0008000, ORGLA03G0005400, ORGLA07G0007400, ORGLA07G0082700, ORGLA01G0278000, ORGLA02G0211000,
ORGLA03G0039400, ORGLA02G0248900, EPlOGLG00000010273, ORGLA01G0389800, ORGLA04G0022200, ORGLA01G0015500, ORGLA05G0185200, ORGLA06G0018400, ORGLA11G0187000, ORGLA01G0354000, ORGLA03G0151000, ORGLA01G0145900, EPlOGLG00000031662, ORGLA01G0161300, ORGLA04G0111300, ORGLA01G0332600, ORGLA10G0068500, ORGLA03G0343400, EPlOGLG00000007140, EPlOGLG00000040879, ORGLA09G0053800, ORGLA01G0353300, ORGLA07G0028800, ORGLA01G0284100, ORGLA02G0106300,
EPlOGLG00000012997, ORGLA07G0006000, ORGLA06G0165600, ORGLA01G0060800, ORGLA12G0148100, ORGLA02G0075500, ORGLA02G0325000, ORGLA03G0227900, ORGLA08G0028900, ORGLA09G0034200, ORGLA01G0364300, ORGLA10G0083100, EPlOGLG00000034123, ORGLA01G0012400, ORGLA01G0286000, ORGLA06G0134000, ORGLA05G0029200, EPlOGLG00000015040, ORGLA09G0064300, ORGLA10G0087500, ORGLA03G0187300, ORGLA06G0146000, ORGLA06G0140000, ORGLA03G0258400, EPlOGLG00000007236,
ORGLA03G0100400, ORGLA06G0289000, ORGLA06G0142900, EPlOGLG00000031819, EPlOGLG00000035264, ORGLA06G0070100, ORGLA08G0189800, ORGLA03G0109100, EPlOGLG00000040389, ORGLA11G0051200, ORGLA09G0141000, ORGLA08G0024200, ORGLA02G0072100, ORGLA02G0021100, ORGLA07G0072100, ORGLA05G0201400, ORGLA05G0227100, ORGLA03G0281900, ORGLA11G0108600, ORGLA08G0029600, ORGLA11G0053300, ORGLA07G0123200, ORGLA05G0022300, ORGLA11G0114100, ORGLA06G0064900,
EPlOGLG00000024348, ORGLA07G0203600, ORGLA02G0334000, ORGLA05G0128800, ORGLA05G0167300, ORGLA07G0189600, ORGLA06G0201500, ORGLA06G0067500, ORGLA12G0076000, ORGLA08G0058200, ORGLA07G0009400, ORGLA06G0301000, ORGLA03G0181600, ORGLA01G0016900, ORGLA08G0037800, ORGLA06G0010200, ORGLA06G0056600, ORGLA07G0082400, ORGLA03G0304900, ORGLA09G0052900, EPlOGLG00000003865, ORGLA01G0291300, ORGLA01G0400000, ORGLA11G0033100, EPlOGLG00000026689,
ORGLA08G0015200, ORGLA01G0038500, ORGLA02G0013500, ORGLA12G0127000, ORGLA05G0164400, ORGLA03G0228400, ORGLA12G0093000, ORGLA01G0112500, ORGLA02G0088500, ORGLA01G0345200, ORGLA02G0052200, ORGLA08G0146700, EPlOGLG00000014398, EPlOGLG00000026909, ORGLA03G0407500, EPlOGLG00000019672, ORGLA05G0164000, ORGLA11G0214900, ORGLA11G0045200, ORGLA05G0098800, EPlOGLG00000034839, ORGLA04G0244300, ORGLA11G0061400, ORGLA02G0295300, ORGLA01G0043100,
ORGLA08G0217300, ORGLA11G0070000, ORGLA03G0008300, ORGLA04G0004900, ORGLA07G0099600, ORGLA01G0214600, ORGLA12G0112500, ORGLA06G0079900, EPlOGLG00000006388, ORGLA03G0021000, ORGLA03G0035100, ORGLA08G0227400, ORGLA04G0111000, EPlOGLG00000001859, ORGLA03G0157100, ORGLA11G0051000, ORGLA09G0023400, ORGLA01G0183700, ORGLA07G0073000, EPlOGLG00000022309, ORGLA01G0306800, EPlOGLG00000001240, ORGLA02G0295100, ORGLA07G0075000, ORGLA11G0046100,
ORGLA08G0014700, ORGLA02G0108600, ORGLA04G0278200, ORGLA01G0230300, ORGLA09G0014200, ORGLA07G0157300, ORGLA02G0315200, ORGLA10G0071600, ORGLA02G0023300, ORGLA10G0136700, ORGLA05G0045600, ORGLA05G0184600, ORGLA09G0104400, ORGLA07G0044200, EPlOGLG00000020167, ORGLA08G0098600, EPlOGLG00000029753, ORGLA09G0086000, ORGLA02G0267500, ORGLA08G0180800, ORGLA02G0064900, ORGLA03G0113500, ORGLA03G0401400, ORGLA03G0228300, ORGLA11G0141600,
ORGLA06G0136800, ORGLA08G0181100, ORGLA06G0032800, ORGLA01G0184200, EPlOGLG00000009521, ORGLA07G0217200, ORGLA08G0145800, ORGLA02G0119900, EPlOGLG00000030799, EPlOGLG00000038687, ORGLA01G0281000, ORGLA08G0068500, ORGLA02G0179400, ORGLA06G0257600, ORGLA01G0018300, EPlOGLG00000020074, EPlOGLG00000019999, ORGLA12G0141800, ORGLA01G0292000, ORGLA06G0091400, ORGLA03G0214600, ORGLA05G0020500, ORGLA06G0069100, ORGLA02G0178600, ORGLA02G0255800,
ORGLA03G0047000, ORGLA03G0293100, ORGLA11G0030300, ORGLA02G0148000, ORGLA03G0383000, ORGLA01G0056900, ORGLA12G0127100, ORGLA12G0198500, ORGLA12G0126000, ORGLA08G0017100, ORGLA02G0315600, ORGLA04G0069000, ORGLA10G0085800, ORGLA07G0080100, ORGLA02G0341300, ORGLA02G0278500, ORGLA11G0180100, ORGLA06G0152100, ORGLA02G0337700, ORGLA12G0062500, ORGLA10G0112100, ORGLA02G0347800, ORGLA06G0140900, ORGLA03G0198900, EPlOGLG00000030291,
ORGLA09G0118200, ORGLA06G0226500, ORGLA01G0234300, EPlOGLG00000034129, ORGLA04G0154700, ORGLA05G0230300, ORGLA03G0191700, ORGLA02G0030400, ORGLA10G0045400, ORGLA12G0204300, ORGLA07G0210800, ORGLA09G0158100, ORGLA02G0155100, ORGLA02G0321400, EPlOGLG00000022616, ORGLA03G0372400, ORGLA04G0098700, ORGLA07G0134300, ORGLA12G0128000, ORGLA01G0399000, ORGLA01G0202500, ORGLA04G0104900, ORGLA02G0200700, ORGLA05G0143200, ORGLA05G0142300,
ORGLA08G0066200, ORGLA09G0113200, ORGLA05G0058800, ORGLA04G0145700, ORGLA12G0039100, ORGLA03G0317100, ORGLA06G0075100, ORGLA05G0146200, ORGLA06G0231400, ORGLA04G0137300, EPlOGLG00000018529, ORGLA03G0294300, ORGLA02G0045800, ORGLA02G0180600, ORGLA04G0272200, EPlOGLG00000004292, ORGLA03G0138700, ORGLA12G0182200, ORGLA07G0179200, EPlOGLG00000031741, ORGLA03G0064400, ORGLA03G0138300, ORGLA05G0223300, ORGLA05G0071900, ORGLA06G0198000,
EPlOGLG00000003181, ORGLA04G0114300, EPlOGLG00000023067, ORGLA06G0220700, EPlOGLG00000011484, ORGLA09G0021900, ORGLA03G0009700, EPlOGLG00000018496, ORGLA03G0052900, EPlOGLG00000018252, ORGLA09G0097500, EPlOGLG00000020609, ORGLA01G0218600, ORGLA09G0066600, ORGLA02G0239700, ORGLA11G0041900, ORGLA09G0009200, ORGLA04G0246700, EPlOGLG00000009392, EPlOGLG00000003990, ORGLA08G0074200, ORGLA01G0344200, ORGLA09G0074000, EPlOGLG00000028851, ORGLA03G0116100,
EPlOGLG00000032212, ORGLA09G0184600, ORGLA07G0194300, ORGLA10G0069200, ORGLA02G0175100, ORGLA04G0123500, EPlOGLG00000041035, ORGLA01G0194700, ORGLA07G0041600, ORGLA05G0060700, ORGLA10G0146900, ORGLA02G0099300, ORGLA12G0016400, ORGLA03G0024600, ORGLA06G0209700, ORGLA11G0132700, ORGLA12G0064400, ORGLA03G0110200, ORGLA01G0204000, ORGLA06G0085300, ORGLA09G0074400, ORGLA09G0079400, ORGLA06G0230100, ORGLA09G0093700, ORGLA02G0176200,
ORGLA09G0161400, ORGLA09G0083700, ORGLA03G0220900, EPlOGLG00000020277, ORGLA06G0134200, ORGLA03G0313900, ORGLA02G0099500, EPlOGLG00000024607, ORGLA07G0076400, ORGLA04G0087200, ORGLA07G0256900, EPlOGLG00000024290, EPlOGLG00000019306, ORGLA09G0083300, ORGLA08G0161200, ORGLA04G0010300, ORGLA04G0246600, EPlOGLG00000008198, EPlOGLG00000028736, ORGLA12G0197600, EPlOGLG00000036429, ORGLA05G0191000, ORGLA12G0176800, EPlOGLG00000023947, ORGLA01G0299200,
ORGLA05G0028700, EPlOGLG00000018603, ORGLA02G0176100, ORGLA07G0245800, ORGLA09G0004000, ORGLA03G0272100, ORGLA07G0031500, ORGLA04G0007000, ORGLA09G0112600, EPlOGLG00000020232, ORGLA03G0329100, ORGLA07G0255100, ORGLA01G0233500, ORGLA04G0007600, EPlOGLG00000019956, ORGLA07G0010700, ORGLA01G0105700, ORGLA01G0282300, ORGLA02G0256900, ORGLA01G0168800, EPlOGLG00000028891, EPlOGLG00000020011, ORGLA07G0178600, ORGLA11G0153800, ORGLA05G0044200,
ORGLA08G0226300, ORGLA02G0274400, ORGLA05G0139800, ORGLA05G0109100, ORGLA07G0178700, ORGLA01G0204900, ORGLA02G0169700, ORGLA02G0212600, ORGLA08G0005300, ORGLA03G0121200, ORGLA02G0160800, ORGLA04G0057600, EPlOGLG00000019996, ORGLA01G0036100, ORGLA10G0048900, ORGLA02G0085600, ORGLA08G0229200, ORGLA02G0245100, ORGLA01G0086300, ORGLA03G0363400, ORGLA01G0179000, ORGLA02G0167100, ORGLA04G0190200, EPlOGLG00000015212, ORGLA03G0381000,
ORGLA01G0163600, EPlOGLG00000030527, ORGLA07G0115100, EPlOGLG00000019859, ORGLA01G0271700, EPlOGLG00000034379, ORGLA03G0360000, ORGLA04G0245300, ORGLA12G0171700, EPlOGLG00000014874, ORGLA01G0078800, ORGLA06G0062300, PSD2, ORGLA05G0212100, ORGLA04G0251200, ORGLA04G0196000, ORGLA03G0191300, ORGLA05G0179700, ORGLA10G0110200, ORGLA12G0083400, ORGLA11G0115700, ORGLA11G0020800, ORGLA07G0069300, EPlOGLG00000010096, EPlOGLG00000040052,
ORGLA02G0229500, EPlOGLG00000020273, ORGLA08G0223700, ORGLA12G0112400, ORGLA10G0059900, ORGLA02G0013200, ORGLA02G0347900, EPlOGLG00000023967, ORGLA01G0262600, ORGLA06G0118200, ORGLA01G0080200, ORGLA02G0139600, ORGLA03G0012500, EPlOGLG00000038659, ORGLA05G0060400, ORGLA12G0141200, ORGLA05G0144400, EPlOGLG00000025482, ORGLA05G0123500, ORGLA05G0015600, ORGLA02G0260100, EPlOGLG00000025535, EPlOGLG00000023983, ORGLA06G0214500, ORGLA01G0074100,
EPlOGLG00000015258, ORGLA09G0109900, EPlOGLG00000020500, ORGLA01G0167300, ORGLA03G0335000, ORGLA11G0045300, ORGLA06G0049200, ORGLA05G0045700, ORGLA01G0281300, ORGLA07G0059000, ORGLA05G0109400, EPlOGLG00000033449, ORGLA07G0103300, ORGLA09G0115600, ORGLA07G0000100, ORGLA12G0197200, EPlOGLG00000014108, ORGLA08G0131800, EPlOGLG00000016323, EPlOGLG00000013423, ORGLA10G0023100, ORGLA06G0183700, EPlOGLG00000027122, ORGLA03G0290800, ORGLA01G0173200,
ORGLA03G0154100, ORGLA09G0005200, ORGLA03G0350500, EPlOGLG00000005676, ORGLA08G0028200, ORGLA02G0268100, EPlOGLG00000003767, ORGLA01G0299400, EPlOGLG00000001913, EPlOGLG00000013402, ORGLA06G0180600, ORGLA11G0135600, ORGLA01G0085600, ORGLA04G0087100, EPlOGLG00000013610, ORGLA01G0120200, ORGLA09G0140900, EPlOGLG00000031062, ORGLA11G0209600, ORGLA01G0264400, ORGLA03G0197300, ORGLA04G0088800, ORGLA10G0066100, ORGLA10G0114800, ORGLA04G0172100,
ORGLA02G0188900, ORGLA05G0193100, ORGLA04G0245000, ORGLA12G0090500, ORGLA11G0219700, ORGLA01G0354700, EPlOGLG00000014378, ORGLA06G0165300, ORGLA03G0413300, ORGLA07G0075400, ORGLA08G0122200, ORGLA06G0167000, ORGLA03G0072800, ORGLA03G0293000, ORGLA02G0160600, ORGLA01G0106300, ORGLA02G0063000, ORGLA04G0068900, EPlOGLG00000018606, ORGLA07G0085200, ORGLA09G0108000, ORGLA06G0174400, ORGLA02G0114900, EPlOGLG00000029710, ORGLA04G0052400,
EPlOGLG00000026488, ORGLA12G0090400, ORGLA10G0133800, ORGLA11G0135500, ORGLA12G0061700, ORGLA04G0207700, ORGLA02G0254700, ORGLA08G0190400, ORGLA04G0033800, EPlOGLG00000009059, ORGLA05G0215400, ORGLA06G0102500, ORGLA02G0175000, ORGLA03G0132600, ORGLA02G0227500, EPlOGLG00000018704, ORGLA03G0370900, EPlOGLG00000004603, EPlOGLG00000037396, ORGLA06G0075900, ORGLA12G0125800, ORGLA12G0012000, ORGLA01G0013600, ORGLA07G0162400, ORGLA03G0404400,
ORGLA06G0070200, ORGLA08G0082400, ORGLA07G0022300, EPlOGLG00000004443, EPlOGLG00000032155, ORGLA02G0014200, ORGLA04G0146600, ORGLA04G0047300, ORGLA01G0137500, ORGLA06G0220000, ORGLA12G0136500, ORGLA12G0043800, ORGLA03G0039300, ORGLA01G0187000, ORGLA02G0312800, ORGLA04G0032900, ORGLA02G0217500, EPlOGLG00000003114, ORGLA05G0220000, ORGLA06G0293800, ORGLA02G0319200, EPlOGLG00000001570, ORGLA08G0218700, ORGLA10G0084100, ORGLA02G0028700,
ORGLA09G0104500, ORGLA12G0189800, ORGLA03G0212000, ORGLA01G0022900, EPlOGLG00000012026, ORGLA07G0196800, ORGLA02G0209800, ORGLA11G0061200, ORGLA01G0071800, EPlOGLG00000016771, ORGLA07G0095100, ORGLA08G0148700, ORGLA02G0013000, ORGLA04G0138800, ORGLA08G0053900, ORGLA09G0168000, ORGLA10G0055600, ORGLA01G0021100, ORGLA06G0154300, ORGLA09G0114600, ORGLA05G0150200, ORGLA01G0409500, ORGLA12G0040400, ORGLA07G0038000, ORGLA11G0111600,
ORGLA04G0236200, ORGLA07G0043600, EPlOGLG00000040583, ORGLA09G0117600, ORGLA08G0159300, ORGLA11G0034800, ORGLA04G0224300, ORGLA12G0207500, ORGLA06G0107900, EPlOGLG00000001910, ORGLA03G0242300, ORGLA08G0063100, ORGLA04G0277000, ORGLA04G0050100, ORGLA10G0146700, ORGLA07G0055000, ORGLA02G0340900, ORGLA05G0216100, ORGLA09G0155500, ORGLA11G0046000, EPlOGLG00000020531, ORGLA03G0115800, ORGLA02G0247300, ORGLA03G0053000, ORGLA05G0057900,
EPlOGLG00000034018, ORGLA03G0017500, ORGLA12G0153300, ORGLA01G0072400, ORGLA08G0134600, ORGLA04G0221900, ORGLA07G0045300, ORGLA10G0107800, ORGLA05G0039500, ORGLA02G0013600, ORGLA07G0230400, EPlOGLG00000009647, ORGLA02G0011400, ORGLA03G0328400, ORGLA03G0313700, ORGLA12G0075900, ORGLA09G0095600, ORGLA01G0125500, ORGLA08G0048000, ORGLA02G0255900, EPlOGLG00000031836, EPlOGLG00000017874, ORGLA04G0152400, ORGLA06G0028100, EPlOGLG00000003182,
ORGLA04G0154200, ORGLA07G0216600, ORGLA03G0168400, ORGLA03G0380600, ORGLA08G0074100, EPlOGLG00000031404, EPlOGLG00000034058, ORGLA04G0005200, ORGLA07G0219000, ORGLA08G0118300, ORGLA09G0122000, ORGLA09G0044500, ORGLA03G0183400, ORGLA11G0052300, ORGLA01G0311100, ORGLA02G0061800, EPlOGLG00000039752, ORGLA08G0024100, ORGLA03G0407900, ORGLA02G0156400, ORGLA04G0118500, ORGLA02G0291900, ORGLA07G0245900, ORGLA06G0193200, ORGLA03G0248100,
ORGLA04G0246800, EPlOGLG00000001945, EPlOGLG00000016718, ORGLA10G0079300, ORGLA01G0078900, ORGLA02G0169600, ORGLA02G0274300, ORGLA03G0223200, ORGLA06G0164800, ORGLA06G0089900, ORGLA04G0239100, ORGLA09G0102000, ORGLA07G0143400, ORGLA05G0013200, ORGLA04G0140400, ORGLA06G0052200, ORGLA06G0027600, ORGLA11G0072500, ORGLA05G0187400, ORGLA02G0021000, ORGLA08G0151800, ORGLA04G0147300, ORGLA06G0238500, EPlOGLG00000026936, ORGLA11G0065000,
EPlOGLG00000024609, ORGLA08G0085000, EPlOGLG00000023669, ORGLA03G0096700, ORGLA10G0002000, ORGLA09G0061200, ORGLA05G0173700, EPlOGLG00000025994, ORGLA07G0223700, ORGLA03G0187400, ORGLA08G0172500, ORGLA04G0045800, ORGLA03G0225100, ORGLA09G0092100, ORGLA07G0079400, ORGLA09G0169600, ORGLA12G0205900, ORGLA03G0062900, ORGLA01G0060700, ORGLA07G0189300, ORGLA03G0360500, ORGLA12G0116700, ORGLA09G0102600, EPlOGLG00000018182, ORGLA07G0028300,
ORGLA07G0137500, ORGLA08G0179600, EPlOGLG00000034569, ORGLA07G0001100, ORGLA04G0138700, ORGLA03G0197700, ORGLA09G0039900, ORGLA01G0379700, ORGLA02G0282200, ORGLA11G0132400, ORGLA10G0139800, ORGLA06G0191700, ORGLA01G0053500, ORGLA03G0036600, EPlOGLG00000017117, ORGLA02G0196100, ORGLA07G0194400, ORGLA02G0280100, EPlOGLG00000019743, ORGLA02G0325100, EPlOGLG00000012106, ORGLA09G0110000, ORGLA08G0225700, ORGLA03G0212800, EPlOGLG00000012389,
ORGLA08G0185700, ORGLA08G0073100, ORGLA09G0152100, ORGLA03G0360400, ORGLA02G0028900, ORGLA08G0235300, ORGLA06G0117500, ORGLA06G0088100, ORGLA02G0032900, EPlOGLG00000007736

Targets with a motif in a conserved element (4215):
ORGLA02G0125200, ORGLA06G0119300, EPlOGLG00000025373, ORGLA10G0044900, ORGLA02G0166800, ORGLA01G0213300, ORGLA09G0047600, EPlOGLG00000001263, ORGLA10G0131000, ORGLA10G0123100, ORGLA02G0168900, ORGLA08G0190500, ORGLA03G0417100, ORGLA05G0235900, ORGLA03G0027800, EPlOGLG00000005890, ORGLA06G0122400, ORGLA02G0185900, ORGLA12G0128300, ORGLA07G0113500, ORGLA07G0018500, ORGLA05G0144500, ORGLA11G0161300, ORGLA07G0257500, ORGLA03G0055500,
ORGLA02G0032200, ORGLA01G0308800, ORGLA01G0105600, ORGLA03G0308400, ORGLA05G0225600, ORGLA02G0054100, ORGLA02G0074500, ORGLA09G0170300, ORGLA01G0256400, ORGLA03G0117700, ORGLA09G0117300, ORGLA11G0009700, ORGLA01G0088800, ORGLA10G0064800, ORGLA12G0144000, ORGLA04G0109600, ORGLA07G0254200, ORGLA09G0042800, ORGLA06G0028900, ORGLA11G0048000, ORGLA12G0017700, ORGLA03G0316100, ORGLA03G0171300, EPlOGLG00000032396, ORGLA12G0184000,
ORGLA08G0116500, ORGLA03G0352400, EPlOGLG00000022740, ORGLA01G0314500, ORGLA05G0186500, ORGLA01G0210300, ORGLA07G0175200, ORGLA04G0007200, ORGLA03G0304300, ORGLA07G0156600, ORGLA02G0343500, ORGLA04G0114100, EPlOGLG00000008085, ORGLA06G0223900, ORGLA07G0059400, EPlOGLG00000025457, EPlOGLG00000034996, ORGLA01G0333200, Ogl12g0021P10_5, ORGLA06G0187100, ORGLA09G0115800, ORGLA09G0078500, ORGLA07G0154700, ORGLA02G0281600, ORGLA07G0160000,
ORGLA04G0075500, ORGLA04G0132500, ORGLA10G0043100, ORGLA01G0185800, ORGLA03G0072700, ORGLA02G0232200, EPlOGLG00000006686, ORGLA08G0094600, EPlOGLG00000017613, ORGLA07G0034500, EPlOGLG00000019954, ORGLA02G0012700, ORGLA04G0218300, ORGLA08G0057300, ORGLA01G0275500, ORGLA01G0347100, EPlOGLG00000007757, ORGLA05G0158100, ORGLA01G0051500, ORGLA01G0320600, ORGLA05G0050100, ORGLA01G0338200, ORGLA07G0135900, ORGLA02G0325700, ORGLA02G0145900,
ORGLA06G0068800, ORGLA01G0293000, EPlOGLG00000011331, ORGLA04G0155100, ORGLA04G0256700, ORGLA02G0287500, ORGLA08G0135500, ORGLA11G0100100, ORGLA03G0320300, ORGLA01G0385000, ORGLA04G0102300, ORGLA04G0180200, ORGLA01G0412700, EPlOGLG00000001638, ORGLA07G0035500, ORGLA04G0113100, ORGLA07G0130200, ORGLA08G0118400, ORGLA02G0061400, ORGLA02G0260000, ORGLA01G0225700, ORGLA07G0175600, ORGLA02G0205000, ORGLA10G0085300, ORGLA06G0127600,
EPlOGLG00000014806, EPlOGLG00000001976, ORGLA06G0073100, ORGLA11G0068600, ORGLA02G0320600, ORGLA08G0187800, ORGLA11G0070100, ORGLA04G0220000, ORGLA09G0044000, ORGLA12G0205100, ORGLA01G0049900, ORGLA04G0215100, ORGLA09G0114900, ORGLA02G0200500, ORGLA06G0075700, ORGLA08G0205000, EPlOGLG00000017181, ORGLA01G0259900, ORGLA09G0022500, ORGLA01G0005700, ORGLA01G0228200, ORGLA08G0225500, ORGLA10G0145200, ORGLA03G0408000, ORGLA10G0046400,
ORGLA07G0095700, EPlOGLG00000005766, ORGLA08G0005400, ORGLA03G0204300, ORGLA12G0114400, ORGLA01G0052900, EPlOGLG00000026814, ORGLA08G0044500, EPlOGLG00000036210, ORGLA02G0042400, EPlOGLG00000038133, ORGLA05G0014200, EPlOGLG00000002309, ORGLA04G0017000, ORGLA02G0070600, ORGLA03G0324900, ORGLA10G0115700, ORGLA12G0133800, ORGLA12G0035600, EPlOGLG00000014605, EPlOGLG00000031551, ORGLA10G0067100, ORGLA01G0392700, ORGLA01G0253200, ORGLA09G0076300,
ORGLA09G0166200, ORGLA04G0278500, ORGLA01G0245900, ORGLA03G0187000, ORGLA08G0157300, EPlOGLG00000016008, ORGLA10G0125100, EPlOGLG00000025271, ORGLA11G0146600, ORGLA09G0157600, ORGLA02G0023100, ORGLA03G0364800, ORGLA03G0360600, ORGLA06G0184800, ORGLA02G0070800, ORGLA04G0216700, ORGLA06G0228900, ORGLA01G0153700, ORGLA07G0104200, ORGLA01G0314800, EPlOGLG00000027062, EPlOGLG00000008001, ORGLA03G0364300, ORGLA07G0208900, ORGLA04G0096600,
EPlOGLG00000020918, EPlOGLG00000024906, ORGLA09G0184200, ORGLA11G0150300, EPlOGLG00000033298, ORGLA04G0089900, ORGLA03G0061300, ORGLA03G0282900, EPlOGLG00000009119, ORGLA03G0386000, ORGLA08G0000300, ORGLA03G0159700, ORGLA12G0125600, EPlOGLG00000030788, ORGLA12G0079300, EPlOGLG00000015591, ORGLA08G0077900, ORGLA02G0332300, EPlOGLG00000021899, ORGLA09G0133900, ORGLA11G0010400, ORGLA08G0097700, EPlOGLG00000007753, ORGLA06G0023500, ORGLA07G0193800,
ORGLA09G0142300, ORGLA02G0285600, ORGLA01G0106100, EPlOGLG00000002153, ORGLA04G0131000, ORGLA07G0195300, ORGLA02G0287800, ORGLA05G0116000, ORGLA01G0029200, ORGLA05G0177800, ORGLA02G0220600, ORGLA12G0083900, ORGLA09G0060600, ORGLA08G0041000, ORGLA04G0115300, ORGLA09G0102200, ORGLA06G0233500, ORGLA02G0176000, ORGLA02G0175600, ORGLA05G0216600, ORGLA02G0020400, EPlOGLG00000033010, ORGLA02G0267200, ORGLA04G0233000, ORGLA02G0253900,
EPlOGLG00000020518, ORGLA02G0319900, ORGLA07G0160700, ORGLA09G0138400, ORGLA05G0230500, ORGLA07G0142100, ORGLA01G0305500, ORGLA10G0123600, ORGLA12G0157900, ORGLA03G0141100, ORGLA01G0179500, ORGLA06G0120500, ORGLA02G0036100, ORGLA05G0108800, EPlOGLG00000035814, ORGLA01G0383100, ORGLA05G0206200, ORGLA09G0063600, ORGLA06G0096200, ORGLA06G0131100, ORGLA12G0024100, ORGLA05G0182600, ORGLA04G0226900, ORGLA08G0222400, ORGLA01G0060400,
EPlOGLG00000029700, ORGLA06G0226900, ORGLA03G0096600, ORGLA03G0236600, EPlOGLG00000019264, ORGLA08G0076900, EPlOGLG00000013651, ORGLA12G0071900, ORGLA03G0282100, ORGLA03G0370400, EPlOGLG00000020655, ORGLA02G0227700, EPlOGLG00000017558, ORGLA02G0295000, ORGLA06G0168500, ORGLA10G0121800, ORGLA07G0154900, ORGLA09G0035400, EPlOGLG00000018330, EPlOGLG00000040976, ORGLA05G0242800, ORGLA01G0288400, ORGLA03G0113000, ORGLA08G0000200, ORGLA10G0107300,
ORGLA02G0218400, ORGLA06G0058700, ORGLA10G0149900, ORGLA01G0363500, ORGLA03G0250100, ORGLA03G0245200, ORGLA01G0387800, ORGLA01G0348700, ORGLA01G0395400, ORGLA10G0137300, ORGLA02G0231700, ORGLA01G0022200, ORGLA03G0381600, ORGLA07G0070900, EPlOGLG00000026967, ORGLA04G0235200, ORGLA04G0042800, ORGLA01G0362100, ORGLA11G0165400, ORGLA03G0082800, ORGLA02G0264500, EPlOGLG00000001788, ORGLA03G0302200, ORGLA12G0047100, ORGLA06G0087900,
ORGLA12G0156900, EPlOGLG00000036793, EPlOGLG00000016127, ORGLA12G0055100, ORGLA03G0263500, EPlOGLG00000018485, EPlOGLG00000001795, ORGLA06G0102200, ORGLA05G0207100, ORGLA05G0089100, ORGLA02G0266200, ORGLA12G0080100, ORGLA03G0250700, ORGLA02G0143500, ORGLA01G0040400, ORGLA02G0051500, ORGLA04G0130300, ORGLA06G0223700, ORGLA03G0046500, ORGLA01G0045800, ORGLA02G0001700, ORGLA04G0212400, ORGLA05G0222500, ORGLA01G0305900, EPlOGLG00000031852,
ORGLA07G0096800, ORGLA07G0117400, ORGLA08G0167900, ORGLA05G0001500, ORGLA03G0231200, ORGLA12G0012500, ORGLA01G0401800, ORGLA06G0055600, EPlOGLG00000001273, EPlOGLG00000021769, ORGLA12G0159500, ORGLA11G0152300, ORGLA02G0024800, ORGLA09G0088400, ORGLA02G0274000, ORGLA08G0057000, ORGLA01G0050200, ORGLA03G0361200, ORGLA08G0118900, ORGLA01G0393400, ORGLA03G0384900, ORGLA05G0173800, ORGLA03G0348400, ORGLA03G0333500, EPlOGLG00000003082,
ORGLA07G0175500, ORGLA08G0178800, ORGLA12G0096900, ORGLA07G0099700, EPlOGLG00000004225, ORGLA08G0027600, ORGLA06G0168400, EPlOGLG00000015662, ORGLA02G0327600, ORGLA06G0230200, ORGLA05G0008300, ORGLA09G0154600, ORGLA05G0168600, ORGLA07G0244400, ORGLA07G0032600, ORGLA03G0355500, ORGLA02G0278700, ORGLA02G0246400, ORGLA01G0045700, ORGLA10G0119300, ORGLA12G0201700, ORGLA01G0273000, ORGLA05G0224500, ORGLA11G0177800, ORGLA06G0015000,
ORGLA12G0054800, ORGLA04G0101000, EPlOGLG00000012481, EPlOGLG00000026021, EPlOGLG00000018312, ORGLA02G0066300, ORGLA09G0155400, ORGLA04G0077700, ORGLA01G0037400, ORGLA09G0028300, ORGLA09G0030500, EPlOGLG00000019546, EPlOGLG00000028228, ORGLA01G0226400, ORGLA12G0197500, ORGLA02G0176500, ORGLA04G0189400, ORGLA06G0176700, ORGLA04G0280900, ORGLA12G0123500, ORGLA07G0184800, ORGLA03G0415000, ORGLA09G0077200, EPlOGLG00000040031, ORGLA04G0164800,
ORGLA03G0287700, ORGLA02G0276000, EPlOGLG00000004092, ORGLA12G0117100, ORGLA03G0183900, ORGLA02G0122600, ORGLA05G0017700, ORGLA11G0040900, ORGLA10G0042600, ORGLA06G0105600, EPlOGLG00000012730, ORGLA05G0181100, ORGLA02G0263900, ORGLA01G0074000, ORGLA09G0127700, ORGLA01G0282600, ORGLA01G0371100, ORGLA05G0030500, EPlOGLG00000030473, ORGLA11G0005100, ORGLA01G0338100, ORGLA03G0069700, ORGLA05G0028900, ORGLA01G0042500, ORGLA03G0134700,
EPlOGLG00000036422, EPlOGLG00000024537, ORGLA04G0109000, ORGLA06G0047000, ORGLA02G0142700, ORGLA06G0187400, ORGLA12G0148800, ORGLA06G0056900, ORGLA04G0122300, EPlOGLG00000028637, ORGLA02G0151800, ORGLA06G0057700, ORGLA03G0148500, ORGLA04G0211500, ORGLA06G0152300, ORGLA03G0367300, EPlOGLG00000030051, ORGLA02G0323800, ORGLA09G0006100, ORGLA03G0114700, ORGLA05G0154900, EPlOGLG00000031412, ORGLA08G0138000, ORGLA06G0235400, ORGLA01G0274300,
ORGLA02G0200400, EPlOGLG00000019413, EPlOGLG00000020199, ORGLA02G0237500, ORGLA06G0202700, EPlOGLG00000005041, ORGLA06G0142600, ORGLA01G0295300, ORGLA06G0163800, ORGLA10G0107100, ORGLA08G0033000, EPlOGLG00000025447, ORGLA04G0240200, ORGLA04G0219000, ORGLA02G0264400, ORGLA08G0123400, ORGLA04G0234200, EPlOGLG00000021351, EPlOGLG00000024840, ORGLA02G0240700, EPlOGLG00000001266, EPlOGLG00000001806, ORGLA03G0305700, ORGLA12G0033000, ORGLA08G0120200,
ORGLA02G0054300, ORGLA08G0005900, ORGLA01G0251500, ORGLA02G0266600, ORGLA01G0298000, ORGLA07G0172500, ORGLA02G0000600, ORGLA12G0116900, EPlOGLG00000016645, ORGLA09G0137500, ORGLA06G0200900, ORGLA04G0219800, EPlOGLG00000017941, ORGLA04G0090500, ORGLA06G0010600, EPlOGLG00000011772, ORGLA07G0169500, ORGLA06G0045800, ORGLA10G0135900, EPlOGLG00000010943, ORGLA05G0125600, ORGLA01G0001900, ORGLA07G0051700, ORGLA04G0223900, ORGLA01G0271300,
ORGLA04G0221000, ORGLA08G0099400, ORGLA02G0009600, ORGLA03G0304600, ORGLA12G0150000, ORGLA06G0218600, ORGLA09G0033300, ORGLA09G0107000, ORGLA12G0029500, ORGLA02G0127500, EPlOGLG00000030834, ORGLA06G0139400, ORGLA05G0217300, ORGLA11G0045100, ORGLA06G0177100, EPlOGLG00000019426, ORGLA07G0223200, EPlOGLG00000031361, ORGLA03G0370300, ORGLA11G0212800, ORGLA04G0102400, ORGLA12G0027000, ORGLA06G0138900, ORGLA01G0205400, ORGLA07G0118900,
ORGLA02G0301900, ORGLA03G0347700, ORGLA02G0070700, EPlOGLG00000010492, ORGLA08G0168500, ORGLA08G0011500, ORGLA06G0298300, EPlOGLG00000040833, ORGLA11G0050700, ORGLA06G0116400, EPlOGLG00000016847, EPlOGLG00000004256, ORGLA03G0403600, EPlOGLG00000025432, ORGLA09G0076200, ORGLA02G0019900, ORGLA03G0162700, ORGLA12G0098100, ORGLA04G0176800, PURA, ORGLA02G0251200, EPlOGLG00000010141, ORGLA09G0134400, ORGLA02G0257600, ORGLA07G0167400,
ORGLA06G0181400, ORGLA07G0100400, ORGLA04G0072300, ORGLA05G0128400, EPlOGLG00000002101, ORGLA06G0129700, ORGLA05G0031900, ORGLA12G0012600, ORGLA01G0249100, ORGLA02G0072700, ORGLA03G0166500, ORGLA10G0123400, EPlOGLG00000029781, ORGLA08G0223600, ORGLA11G0088800, ORGLA07G0236600, ORGLA01G0055200, ORGLA04G0178300, ORGLA09G0113100, ORGLA02G0239200, ORGLA11G0158400, ORGLA05G0228100, ORGLA04G0006600, ORGLA03G0062000, EPlOGLG00000015762,
ORGLA01G0274900, ORGLA03G0119000, ORGLA05G0207000, ORGLA01G0115000, ORGLA04G0230300, ORGLA04G0075800, ORGLA12G0202200, ORGLA03G0122100, ORGLA04G0246900, ORGLA08G0234300, ORGLA11G0030200, ORGLA05G0206100, ORGLA06G0167800, EPlOGLG00000008605, ORGLA11G0048200, ORGLA04G0140700, EPlOGLG00000024001, ORGLA02G0287200, ORGLA02G0040700, ORGLA03G0081600, ORGLA02G0208900, ORGLA03G0312200, ORGLA06G0160700, ORGLA06G0166800, ORGLA04G0245100,
ORGLA05G0002900, ORGLA09G0151200, EPlOGLG00000020022, ORGLA10G0132400, ORGLA04G0209500, ORGLA08G0135300, ORGLA07G0032200, ORGLA04G0095900, ORGLA04G0257000, ORGLA02G0337600, ORGLA03G0168100, ORGLA09G0134500, ORGLA01G0015300, ORGLA06G0016200, ORGLA09G0053200, ORGLA01G0062900, ORGLA06G0144800, ORGLA01G0300800, ORGLA11G0059400, ORGLA03G0254800, ORGLA05G0125200, ORGLA10G0136200, ORGLA01G0240900, ORGLA01G0303500, ORGLA01G0096800,
ORGLA08G0019900, ORGLA03G0064300, ORGLA12G0146500, EPlOGLG00000025276, EPlOGLG00000020773, ORGLA05G0015500, EPlOGLG00000031890, ORGLA06G0222900, ORGLA09G0130300, ORGLA08G0211200, ORGLA07G0187300, EPlOGLG00000029876, ORGLA02G0314500, ORGLA12G0028300, ORGLA07G0123000, EPlOGLG00000014937, EPlOGLG00000001507, ORGLA01G0071200, ORGLA02G0110700, ORGLA04G0190500, ORGLA01G0067000, ORGLA01G0239300, ORGLA07G0185300, ORGLA02G0201100, ORGLA01G0345100,
ORGLA02G0049600, ORGLA01G0343800, ORGLA12G0129700, ORGLA07G0259800, EPlOGLG00000020194, ORGLA12G0202600, ORGLA04G0006500, ORGLA01G0041000, EPlOGLG00000024395, ORGLA03G0091700, ORGLA08G0181700, ORGLA02G0024400, EPlOGLG00000024319, ORGLA06G0047600, ORGLA01G0294000, ORGLA05G0211400, EPlOGLG00000005102, ORGLA03G0180600, ORGLA03G0137100, ORGLA01G0158200, ORGLA07G0021800, ORGLA08G0024300, ORGLA01G0234500, ORGLA02G0074400, ORGLA03G0312000,
ORGLA06G0024700, ORGLA01G0297800, ORGLA01G0214700, ORGLA12G0148000, EPlOGLG00000028607, ORGLA06G0065400, ORGLA05G0123400, ORGLA08G0208900, ORGLA05G0031200, EPlOGLG00000022078, ORGLA11G0188200, EPlOGLG00000020008, ORGLA10G0150300, ORGLA07G0124900, ORGLA03G0121500, ORGLA02G0228600, ORGLA09G0021300, ORGLA08G0004700, ORGLA03G0065900, ORGLA03G0068900, EPlOGLG00000040719, ORGLA01G0124000, ORGLA04G0165500, ORGLA11G0169100, ORGLA05G0225900,
EPlOGLG00000016349, ORGLA09G0114700, ORGLA04G0257600, EPlOGLG00000021380, ORGLA02G0076700, ORGLA01G0273700, ORGLA02G0319300, EPlOGLG00000000388, EPlOGLG00000019856, ORGLA12G0164400, ORGLA07G0142900, ORGLA07G0080300, ORGLA02G0005300, ORGLA08G0154700, ORGLA12G0084000, EPlOGLG00000033108, ORGLA07G0178400, ORGLA06G0090800, ORGLA08G0111700, EPlOGLG00000007614, ORGLA04G0262300, ORGLA06G0134800, ORGLA03G0088500, ORGLA07G0213400, EPlOGLG00000001639,
EPlOGLG00000020296, ORGLA06G0118600, ORGLA01G0221000, ORGLA08G0170600, ORGLA09G0110300, ORGLA01G0120900, ORGLA10G0080500, ORGLA08G0131100, ORGLA02G0131400, ORGLA02G0309500, ORGLA06G0067300, ORGLA06G0239600, ORGLA06G0000200, ORGLA05G0058000, ORGLA06G0286600, ORGLA08G0075900, ORGLA06G0234600, EPlOGLG00000040406, EPlOGLG00000036468, ORGLA02G0244300, ORGLA04G0194900, ORGLA06G0036400, ORGLA03G0061700, ORGLA03G0134000, ORGLA06G0200100,
ORGLA03G0109700, ORGLA02G0211400, ORGLA04G0241500, ORGLA11G0116300, ORGLA05G0113300, EPlOGLG00000001615, ORGLA10G0127900, ORGLA04G0150500, ORGLA09G0048100, ORGLA05G0099800, EPlOGLG00000011213, ORGLA03G0020400, ORGLA04G0100900, ORGLA02G0118500, ORGLA08G0027200, ORGLA02G0195100, ORGLA03G0072300, EPlOGLG00000032814, ORGLA01G0052500, ORGLA08G0148500, ORGLA05G0174900, ORGLA01G0086000, ORGLA02G0203500, ORGLA05G0238900, ORGLA01G0049000,
EPlOGLG00000035491, ORGLA04G0207800, EPlOGLG00000001882, ORGLA09G0138300, ORGLA07G0263000, ORGLA11G0113500, ORGLA01G0287500, ORGLA09G0143700, ORGLA12G0154500, EPlOGLG00000025435, ORGLA08G0025900, ORGLA07G0194200, EPlOGLG00000030586, EPlOGLG00000011276, ORGLA06G0192200, ORGLA01G0386800, ORGLA07G0079200, ORGLA06G0076300, ORGLA02G0035300, ORGLA11G0052800, ORGLA06G0154400, ORGLA05G0165800, ORGLA01G0218100, EPlOGLG00000016076, ORGLA07G0154600,
ORGLA10G0081500, ORGLA08G0160400, ORGLA09G0029700, ORGLA08G0041300, EPlOGLG00000019625, ORGLA01G0369300, ORGLA05G0051200, ORGLA01G0354500, EPlOGLG00000020595, ORGLA06G0229500, ORGLA02G0284900, ORGLA08G0029700, ORGLA04G0173300, ORGLA02G0202200, ORGLA05G0139200, ORGLA01G0144800, ORGLA10G0082500, ORGLA01G0323100, ORGLA02G0080200, ORGLA09G0086900, ORGLA04G0090200, ORGLA08G0184200, ORGLA12G0000200, EPlOGLG00000041055, ORGLA07G0173700

Regulon: ORGLA03G0110800 targets
